Pathway: Peroxisome - Sulfuriroseicoccus oceanibius
KEGG pathway soa04146
Organism: Sulfuriroseicoccus oceanibius (Prokaryotes > Bacteria > Verrucomicrobiota > Sulfuriroseicoccus)
The steps and any description are KEGG's general ones. This genome's genes are matched to them by orthology.
Class: Cellular Processes > Transport and catabolism

[Genes]
* G3M56_007135: NADP-dependent isocitrate dehydrogenase [K00031; EC 1.1.1.42]
* G3M56_006105: superoxide dismutase [K04564; EC 1.15.1.1]
* G3M56_012885: superoxide dismutase [K04564; EC 1.15.1.1]
